Transport in Bifidobacterium mongoliense DSM 21395
Subsystem of EMBL GEMs Bifidobacterium mongoliense DSM 21395, a genome-scale metabolic model of Bifidobacterium mongoliense DSM 21395. It holds 73 reactions and 64 genes.
The model file names no subsystems; reactions are grouped by the subsystem or pathway that their identifiers have in BiGG, VMH, KEGG or MetaCyc, so a group may be only a fragment of its pathway.

1. 2  hydroxymethyl phenol transport inout via proton symport
   H+ [extracellular space] + 2 Hydroxymethyl phenol [extracellular space] <=> H+ [cytosol] + 2 Hydroxymethyl phenol [cytosol]

2. 2 Phosphoglycolate transport inout via proton symport
   H+ [extracellular space] + 2-Phosphoglycolate [extracellular space] <=> 2-Phosphoglycolate [cytosol] + H+ [cytosol]

3. 4-hydroxy-L-threonine transport
   4-Hydroxy-L-threonine [extracellular space] <=> 4-Hydroxy-L-threonine [periplasm]

4. L arabinitol transport via passive diffusion
   L Arabinitol [extracellular space] <=> L Arabinitol [cytosol]

5. Adenosine transport in via proton symport
   Adenosine [extracellular space] + H+ [extracellular space] => Adenosine [cytosol] + H+ [cytosol]

6. Agmatine/putrescine antiporter (periplasm)
   Putrescine [cytosol] + Agmatine [periplasm] <=> Agmatine [cytosol] + Putrescine [periplasm]
   Genes: OU17_RS06195

7. L-alanine transport via ABC system
   ATP [cytosol] + H2O [cytosol] + L-Alanine [extracellular space] => ADP [cytosol] + L-Alanine [cytosol] + H+ [cytosol] + Phosphate [cytosol]
   Genes: OU17_RS02560 and OU17_RS02565 and OU17_RS02575 and OU17_RS02580 and WP_081883017.1

8. L-arabinose transport via ABC system, EC 3.6.3.17
   ATP [cytosol] + H2O [cytosol] + L-Arabinose [extracellular space] => ADP [cytosol] + L-Arabinose [cytosol] + H+ [cytosol] + Phosphate [cytosol]
   Genes: WP_033512705.1 or (OU17_RS02720 and OU17_RS05510 and OU17_RS07275)

9. Arbutin transport via PEPPyr PTS
   Phosphoenolpyruvate [cytosol] + Arbutin [extracellular space] => Arbutin 6-phosphate [cytosol] + Pyruvate [cytosol]

10. L asparagine reversible transport via proton symport
   L-Asparagine [extracellular space] + H+ [extracellular space] <=> L-Asparagine [cytosol] + H+ [cytosol]
   Genes: WP_081882730.1

11. R R  butanediol transport
   R R 2 3 Butanediol [cytosol] <=> R R 2 3 Butanediol [extracellular space]

12. Calcium efflux  via ABC system, EC 3.6.3, 3.6.3.8
   ATP [cytosol] + Calcium [cytosol] + H2O [cytosol] => ADP [cytosol] + H+ [cytosol] + Phosphate [cytosol] + Calcium [extracellular space]
   Genes: OU17_RS08125

13. Cadmium transport out via ABC system, EC 3.6.3.46
   ATP [cytosol] + Cadmium [cytosol] + H2O [cytosol] => ADP [cytosol] + H+ [cytosol] + Phosphate [cytosol] + Cadmium [extracellular space]
   Genes: OU17_RS06250

14. Cadminum transport out via antiport
   Cadmium [cytosol] + H+ [extracellular space] + Potassium [extracellular space] => H+ [cytosol] + Potassium [cytosol] + Cadmium [extracellular space]
   Genes: OU17_RS05985

15. Oligo-cellulose (6) transport via ABC system
   ATP [cytosol] + H2O [cytosol] + Cellulose (n=6 repeating units) [extracellular space] => ADP [cytosol] + H+ [cytosol] + Phosphate [cytosol] + Cellulose (n=6 repeating units) [cytosol]

16. Cellobiose transport via PEP:Pyr PTS
   Phosphoenolpyruvate [cytosol] + Cellobiose [extracellular space] => Pyruvate [periplasm] + 6pgg c [cytosol]
   Genes: OU17_RS08270

17. Citrate transport in via Mn complex
   Citrate [extracellular space] + H+ [extracellular space] + Mn2+ [extracellular space] => Citrate [cytosol] + H+ [cytosol] + Mn2+ [cytosol]

18. COAt
   CoA [extracellular space] <=> CoA [cytosol]

19. Diacetyl transport out via proton antiport
   H+ [extracellular space] + Diacetyl [cytosol] => H+ [cytosol] + Diacetyl [extracellular space]

20. Dextrin transport in via proton symport
   H+ [extracellular space] + Dextrin [extracellular space] => H+ [cytosol] + Dextrin [cytosol]

21. Dipeptide transport via ABC system  cgly
   ATP [cytosol] + H2O [cytosol] + Cys-Gly [extracellular space] => ADP [cytosol] + Cys-Gly [cytosol] + H+ [cytosol] + Phosphate [cytosol]
   Genes: OU17_RS01015 and OU17_RS01020 and OU17_RS05780 and OU17_RS01010

22. D-serine transport via proton symport
   H+ [extracellular space] + D-Serine [extracellular space] <=> H+ [cytosol] + D-Serine [cytosol]

23. Fructose 6 phosphate transport via phosphate antiport
   2 Phosphate [cytosol] + D-Fructose 6-phosphate [extracellular space] => D-Fructose 6-phosphate [cytosol] + 2 Phosphate [extracellular space]

24. Iron (II) transport via ABC system
   ATP [cytosol] + H2O [cytosol] + Fe2+ [extracellular space] => ADP [cytosol] + Fe2+ [cytosol] + H+ [cytosol] + Phosphate [cytosol]
   Genes: feoB

25. Folate transport via proton simport
   H+ [extracellular space] + Folate [extracellular space] <=> H+ [cytosol] + Folate [cytosol]

26. Fumarate reversible transport via symport
   Fumarate [extracellular space] + H+ [extracellular space] <=> Fumarate [cytosol] + H+ [cytosol]

27. D-glucose transport via ABC system, EC 3.6.3.17
   ATP [cytosol] + H2O [cytosol] + D-Glucose [extracellular space] => ADP [cytosol] + D-Glucose [cytosol] + H+ [cytosol] + Phosphate [cytosol]
   Genes: OU17_RS08140 and WP_081882785.1 and WP_081882802.1

28. D-gluconate transport via proton symport, reversible
   D-Gluconate [extracellular space] + H+ [extracellular space] <=> D-Gluconate [cytosol] + H+ [cytosol]
   Genes: OU17_RS08775 or OU17_RS01170

29. L-glutamine transport via ABC system, EC 3.6.3.21
   ATP [cytosol] + H2O [cytosol] + L-Glutamine [extracellular space] => ADP [cytosol] + L-Glutamine [cytosol] + H+ [cytosol] + Phosphate [cytosol]
   Genes: (WP_033511730.1 and OU17_RS02695 and OU17_RS03090) or (OU17_RS03085 and OU17_RS03080 and OU17_RS03075 and OU17_RS03090) or (OU17_RS07595 and WP_033513382.1 and WP_033513426.1 and OU17_RS07605)

30. Glucan transport via ATP transporter
   ATP [cytosol] + H2O [cytosol] + Beta-1,3/1,4-glucan (Barley, n=6, Glc beta1->3,4 Glc) [extracellular space] => ADP [cytosol] + H+ [cytosol] + Phosphate [cytosol] + Beta-1,3/1,4-glucan (Barley, n=6, Glc beta1->3,4 Glc) [cytosol]

31. Glucan transport via ATP transporter
   ATP [cytosol] + H2O [cytosol] + Beta-1,3/1,4-glucan (Barley, n=4, Glc beta1->3,4 Glc) [extracellular space] => ADP [cytosol] + H+ [cytosol] + Phosphate [cytosol] + Beta-1,3/1,4-glucan (Barley, n=4, Glc beta1->3,4 Glc) [cytosol]

32. Glycine betaine transport via proton symport, reversible
   Glycine betaine [extracellular space] + H+ [extracellular space] <=> Glycine betaine [cytosol] + H+ [cytosol]

33. Sn-Glycerol 3-phosphate transport via ABC system, EC 3.6.3.20
   ATP [cytosol] + H2O [cytosol] + Glycerol 3-phosphate [extracellular space] => ADP [cytosol] + Glycerol 3-phosphate [cytosol] + H+ [cytosol] + Phosphate [cytosol]
   Genes: WP_033513565.1 and OU17_RS08365 and WP_081882761.1

34. L histidine reversible transport via proton symport
   H+ [extracellular space] + L-Histidine [extracellular space] <=> H+ [cytosol] + L-Histidine [cytosol]
   Genes: OU17_RS06195

35. Hydroquinone transport inout via proton symport
   H+ [extracellular space] + Hydroquinone [extracellular space] <=> H+ [cytosol] + Hydroquinone [cytosol]

36. Indoleacetaldehyde transport  extracellular
   Indole 3 acetaldehyde [cytosol] <=> Indole 3 acetaldehyde [extracellular space]

37. L-isoleucine transport via ABC system
   ATP [cytosol] + H2O [cytosol] + L-Isoleucine [extracellular space] => ADP [cytosol] + H+ [cytosol] + L-Isoleucine [cytosol] + Phosphate [cytosol]
   Genes: OU17_RS02560 and OU17_RS02565 and OU17_RS02575 and OU17_RS02580 and WP_081883017.1

38. L isoleucine reversible transport via proton symport
   H+ [extracellular space] + L-Isoleucine [extracellular space] <=> H+ [cytosol] + L-Isoleucine [cytosol]
   Genes: WP_081882894.1 or (WP_051917841.1 and WP_081882817.1)

39. Potassium transport via uniport (facilitated diffusion)
   Potassium [extracellular space] => Potassium [cytosol]
   Genes: WP_081882933.1

40. Lactose transport via ABC system (import)
   ATP [cytosol] + H2O [cytosol] + Lactose [extracellular space] => ADP [cytosol] + H+ [cytosol] + Lactose [cytosol] + Phosphate [cytosol]
   Genes: OU17_RS04200 and OU17_RS07270 and OU17_RS08365

41. L-leucine transport via ABC system
   ATP [cytosol] + H2O [cytosol] + L-Leucine [extracellular space] => ADP [cytosol] + H+ [cytosol] + L-Leucine [cytosol] + Phosphate [cytosol]
   Genes: OU17_RS02560 and OU17_RS02565 and OU17_RS02575 and OU17_RS02580 and WP_081883017.1

42. L leucine reversible transport via proton symport
   H+ [extracellular space] + L-Leucine [extracellular space] <=> H+ [cytosol] + L-Leucine [cytosol]
   Genes: WP_081882894.1 or (WP_051917841.1 and WP_081882817.1)

43. L-leucine transport in via sodium symport
   L-Leucine [periplasm] + Sodium [periplasm] <=> L-Leucine [cytosol] + Sodium [cytosol]
   Genes: WP_081882894.1

44. Laminoribiose transport via ABC-transporter
   ATP [cytosol] + H2O [cytosol] + Laminaribiose [extracellular space] => ADP [cytosol] + H+ [cytosol] + Phosphate [cytosol] + Laminaribiose [cytosol]

45. Maltose transport via ABC system, EC 3.6.3.19
   ATP [cytosol] + H2O [cytosol] + Maltose [extracellular space] => ADP [cytosol] + H+ [cytosol] + Maltose [cytosol] + Phosphate [cytosol]
   Genes: (OU17_RS00095 and OU17_RS00100 and OU17_RS07270) or (WP_033512705.1 and OU17_RS08075 and OU17_RS08080) or (OU17_RS08140 and WP_081882785.1 and WP_081882802.1)

46. MALTHPabc
   ATP [cytosol] + H2O [cytosol] + Maltoheptaose [extracellular space] => ADP [cytosol] + H+ [cytosol] + Maltoheptaose [cytosol] + Phosphate [cytosol]
   Genes: OU17_RS08140 and WP_081882785.1 and WP_081882802.1

47. MAN1P transport inout via proton symport
   H+ [extracellular space] + D-Mannose 1-phosphate [extracellular space] <=> H+ [cytosol] + D-Mannose 1-phosphate [cytosol]

48. L-methionine transport via ABC system
   ATP [cytosol] + H2O [cytosol] + L-Methionine [extracellular space] => ADP [cytosol] + H+ [cytosol] + L-Methionine [cytosol] + Phosphate [cytosol]
   Genes: (OU17_RS00790 and OU17_RS04795 and OU17_RS04785) or (OU17_RS00795 and OU17_RS04790 and OU17_RS04795)

49. L methionine R oxide transport via ABC system
   ATP [cytosol] + H2O [cytosol] + L methionine R oxide [extracellular space] => ADP [cytosol] + H+ [cytosol] + Phosphate [cytosol] + L methionine R oxide [cytosol]
   Genes: OU17_RS00790 and OU17_RS04795 and OU17_RS04785

50. Magnesium transport via ABC system, EC 3.6.3.2
   ATP [cytosol] + H2O [cytosol] + Magnesium [extracellular space] => ADP [cytosol] + H+ [cytosol] + Magnesium [cytosol] + Phosphate [cytosol]
   Genes: OU17_RS03445

51. O-antigen unit (O5) translocase
   H+ [periplasm] + Undecaprenyl diphosphate galactose-rhamnose-mannose-abequose-acetyl [cytosol] => H+ [cytosol] + Undecaprenyl diphosphate galactose-rhamnose-mannose-abequose-acetyl [periplasm]

52. O-antigen unit (O5) translocase
   Undecaprenyl diphosphate galactose-rhamnose-mannose-abequose-acetyl [periplasm] => Undecaprenyl diphosphate galactose-rhamnose-mannose-abequose-acetyl [extracellular space]

53. L phenylalanine reversible transport via proton symport
   H+ [extracellular space] + L-Phenylalanine [extracellular space] <=> H+ [cytosol] + L-Phenylalanine [cytosol]
   Genes: OU17_RS06195

54. Phosphate transport via ABC system, EC 3.6.3.27
   ATP [cytosol] + H2O [cytosol] + Phosphate [extracellular space] => ADP [cytosol] + H+ [cytosol] + 2 Phosphate [cytosol]
   Genes: pstB

55. Raffinose transport in via proton symport
   H+ [extracellular space] + Raffinose [extracellular space] => H+ [cytosol] + Raffinose [cytosol]

56. D-ribose transport via ABC system, EC 3.6.3.17
   ATP [cytosol] + H2O [cytosol] + D-Ribose [extracellular space] => ADP [cytosol] + H+ [cytosol] + Phosphate [cytosol] + D-Ribose [cytosol]
   Genes: OU17_RS08140 and WP_081882785.1 and WP_081882802.1

57. Riboflavin transport in via proton symport
   H+ [extracellular space] + Riboflavin [extracellular space] => H+ [cytosol] + Riboflavin [cytosol]
   Genes: OU17_RS03125

58. SKMt2
   H+ [extracellular space] + Shikimate [extracellular space] <=> H+ [cytosol] + Shikimate [cytosol]
   Genes: OU17_RS01440

59. Sulfate transport in via proton symport
   H+ [extracellular space] + Sulfate [extracellular space] => H+ [cytosol] + Sulfate [cytosol]

60. Sulfoacetate transport via ABC system
   ATP [cytosol] + H2O [cytosol] + Sulfoacetate [extracellular space] => ADP [cytosol] + H+ [cytosol] + Phosphate [cytosol] + Sulfoacetate [cytosol]

61. Trehalose  transport via ABC system
   ATP [cytosol] + H2O [cytosol] + Trehalose [extracellular space] => ADP [cytosol] + H+ [cytosol] + Phosphate [cytosol] + Trehalose [cytosol]
   Genes: OU17_RS08140 and WP_081882785.1 and WP_081882802.1

62. L tryptophan reversible transport via proton symport
   H+ [extracellular space] + L-Tryptophan [extracellular space] <=> H+ [cytosol] + L-Tryptophan [cytosol]
   Genes: OU17_RS06195

63. L tyrosine reversible transport via proton symport
   H+ [extracellular space] + L-Tyrosine [extracellular space] <=> H+ [cytosol] + L-Tyrosine [cytosol]
   Genes: OU17_RS06195

64. Uracil transport in via proton symport
   H+ [extracellular space] + Uracil [extracellular space] => H+ [cytosol] + Uracil [cytosol]
   Genes: OU17_RS00580

65. L-valine transport via ABC system
   ATP [cytosol] + H2O [cytosol] + L-Valine [extracellular space] => ADP [cytosol] + H+ [cytosol] + Phosphate [cytosol] + L-Valine [cytosol]
   Genes: OU17_RS02560 and OU17_RS02565 and OU17_RS02575 and OU17_RS02580 and WP_081883017.1

66. L valine reversible transport via proton symport
   H+ [extracellular space] + L-Valine [extracellular space] <=> H+ [cytosol] + L-Valine [cytosol]
   Genes: WP_081882894.1 or (WP_051917841.1 and WP_081882817.1)

67. Xanthine transport in via proton symport
   H+ [extracellular space] + Xanthine [extracellular space] => H+ [cytosol] + Xanthine [cytosol]
   Genes: OU17_RS00195

68. Xylotriose ABC transport
   ATP [cytosol] + H2O [cytosol] + Xylotriose [extracellular space] => ADP [cytosol] + H+ [cytosol] + Phosphate [cytosol] + Xylotriose [cytosol]

69. D-xylose transport via ABC system
   ATP [cytosol] + H2O [cytosol] + D-Xylose [extracellular space] => ADP [cytosol] + H+ [cytosol] + Phosphate [cytosol] + D-Xylose [cytosol]
   Genes: (mmsB and OU17_RS03980 and OU17_RS03985) or (OU17_RS08140 and WP_081882785.1 and WP_081882802.1)

70. Xylobiose ABC transport
   ATP [cytosol] + H2O [cytosol] + Xylobiose [extracellular space] => ADP [cytosol] + H+ [cytosol] + Phosphate [cytosol] + Xylobiose [cytosol]

71. Zinc transport out via antiport
   Zinc [cytosol] + H+ [extracellular space] + Potassium [extracellular space] => H+ [cytosol] + Potassium [cytosol] + Zinc [extracellular space]
   Genes: OU17_RS05985

72. Copper transport via ABC system, EC 3.6.3.4
   ATP [cytosol] + H2O [cytosol] + Cu2+ [extracellular space] => ADP [cytosol] + Cu2+ [cytosol] + H+ [cytosol] + Phosphate [cytosol]

73. Copper export via ATPase, EC 3.6.3.4
   ATP [cytosol] + Cu2+ [cytosol] + H2O [cytosol] => ADP [cytosol] + H+ [cytosol] + Phosphate [cytosol] + Cu2+ [extracellular space]
   Genes: OU17_RS06155 or WP_033513770.1